Hydrogen sulfide biosynthesis in Thermococcus onnurineus NA1

Class: Sulfur metabolism. Proteins placed by automatic annotation (unreviewed entries).

Sub-pathway: sulfite from sulfate
Step 2 of 3: adenylyl-sulfate kinase (EC 2.7.1.25). Genes: cysC (TON_1704, B6YUW6)
  adenosine 5'-phosphosulfate + ATP = 3'-phosphoadenylyl sulfate + ADP + H(+) [RHEA:24152]
